A KEGG organism pathway
Organism: Sandaracinus amylolyticus (Prokaryotes > Bacteria > Myxococcota > Sandaracinus)
Genes are placed on KEGG's reference pathway by orthology. The organism may not use every step.

Reactions:
  Daidzin => Daidzein. Daidzin + H2O <=> Daidzein + beta-D-Glucose (R13051, EC 3.2.1.21). Catalysed by beta-glucosidase: DB32_008024; beta-glucosidase: DB32_003177, DB32_007860.
  Genistin => Genistein. Genistin + H2O <=> Genistein + beta-D-Glucose (R13052, EC 3.2.1.21). Catalysed by beta-glucosidase: DB32_008024; beta-glucosidase: DB32_003177, DB32_007860.
  Isoquercitrin => Quercetin. Isoquercitrin + H2O <=> Quercetin + beta-D-Glucose (R13065, EC 3.2.1.21). Catalysed by beta-glucosidase: DB32_008024; beta-glucosidase: DB32_003177, DB32_007860.
  Naringenin 7-O-beta-D-glucoside => Naringenin. Naringenin 7-O-beta-D-glucoside + H2O <=> Naringenin + beta-D-Glucose (R13081, EC 3.2.1.21). Catalysed by beta-glucosidase: DB32_008024; beta-glucosidase: DB32_003177, DB32_007860.

Name of this pathway: Degradation of flavonoids - Sandaracinus amylolyticus
KEGG pathway samy00946
Class: Metabolism > Biosynthesis of other secondary metabolites
